(S)-3-hydroxy-3-methylglutaryl-CoA degradation in Aspergillus transmontanensis

Class: Metabolic intermediate metabolism. Proteins placed by automatic annotation (unreviewed entries).

Sub-pathway: acetoacetate from (S)-3-hydroxy-3-methylglutaryl-CoA
Step 1 of 1: hydroxymethylglutaryl-CoA lyase (EC 4.1.3.4). Genes: BDV41DRAFT_562653 (A0A5N6W5A5), BDV41DRAFT_228635 (A0A5N6WHF5)
  (3S)-3-hydroxy-3-methylglutaryl-CoA = acetoacetate + acetyl-CoA [RHEA:24404]
